Thiamine diphosphate biosynthesis in Allostreptomyces psammosilenae

Class: Cofactor biosynthesis. Proteins placed by automatic annotation (unreviewed entries).

Sub-pathway: 4-amino-2-methyl-5-diphosphomethylpyrimidine from 5-amino-1-(5-phospho-D-ribosyl)imidazole
Step 2 of 3: hydroxymethylpyrimidine kinase (EC 2.7.1.49); phosphooxymethylpyrimidine kinase (EC 2.7.4.7). Genes: FHU37_003529 (A0A852ZW30)
  4-amino-5-hydroxymethyl-2-methylpyrimidine + ATP = 4-amino-2-methyl-5-(phosphooxymethyl)pyrimidine + ADP + H(+) [RHEA:23096]
  4-amino-2-methyl-5-(phosphooxymethyl)pyrimidine + ATP = 4-amino-2-methyl-5-(diphosphooxymethyl)pyrimidine + ADP [RHEA:19893]

Sub-pathway: thiamine phosphate from 4-amino-2-methyl-5-diphosphomethylpyrimidine and 4-methyl-5-(2-phosphoethyl)-thiazole
Step 1 of 1: thiamine phosphate synthase (EC 2.5.1.3). Genes: thiE (FHU37_004008, A0A852ZYC3)
  2-(2-carboxy-4-methylthiazol-5-yl)ethyl phosphate + 4-amino-2-methyl-5-(diphosphooxymethyl)pyrimidine + 2 H(+) = thiamine phosphate + CO2 + diphosphate [RHEA:47848]
  4-methyl-5-(2-phosphooxyethyl)-thiazole + 4-amino-2-methyl-5-(diphosphooxymethyl)pyrimidine + H(+) = thiamine phosphate + diphosphate [RHEA:22328]
  2-[(2R,5Z)-2-carboxy-4-methylthiazol-5(2H)-ylidene]ethyl phosphate + 4-amino-2-methyl-5-(diphosphooxymethyl)pyrimidine + 2 H(+) = thiamine phosphate + CO2 + diphosphate [RHEA:47844]

Sub-pathway: thiamine diphosphate from thiamine phosphate
Step 1 of 1: thiamine-phosphate kinase (EC 2.7.4.16). Genes: thiL (FHU37_003528, A0A852ZX44)
  thiamine phosphate + ATP = thiamine diphosphate + ADP [RHEA:15913]

Not placed at a step:
Member: glycine oxidase (EC 1.4.3.19). Genes: FHU37_004005 (A0A853A9I0)
  glycine + O2 + H2O = glyoxylate + H2O2 + NH4(+) [RHEA:11532]
Member: phosphomethylpyrimidine synthase (EC 4.1.99.17). Genes: thiC (FHU37_002029, A0A852ZRL1)
  5-amino-1-(5-phospho-beta-D-ribosyl)imidazole + S-adenosyl-L-methionine = 4-amino-2-methyl-5-(phosphooxymethyl)pyrimidine + CO + 5'-deoxyadenosine + formate + L-methionine + 3 H(+) [RHEA:24840]
Member: thiazole synthase (EC 2.8.1.10). Genes: thiG (FHU37_004003, A0A853A0T1)
  [ThiS sulfur-carrier protein]-C-terminal-Gly-aminoethanethioate + 2-iminoacetate + 1-deoxy-D-xylulose 5-phosphate = [ThiS sulfur-carrier protein]-C-terminal Gly-Gly + 2-[(2R,5Z)-2-carboxy-4-methylthiazol-5(2H)-ylidene]ethyl phosphate + 2 H2O + H(+) [RHEA:26297]
